Organism: Cucumis sativus L.
Source: MapMan bin assignment (PLAZA 5.0)

Genes assigned to this bin (1):
- CsaV3_6G003560

MapMan bin: Secondary metabolism > phenolics > flavonoid biosynthesis > flavonols > flavonol synthase
Identifier: 9.2.2.6.1
Parent bin: Secondary metabolism > phenolics > flavonoid biosynthesis > flavonols
